Organism: Pseudodesulfovibrio cashew. Proteins placed by automatic annotation (unreviewed entries).

Sub-pathway: L-valine from pyruvate
Step 1 of 4: acetolactate synthase (EC 2.2.1.6). Genes: ilvN (GM415_05510, A0A6I6J9V0), ilvB (GM415_14780, A0A6I6JET5), ilvN (GM415_14530, A0A6I6JGJ2), ilvB (GM415_14535, A0A6I6JLW8), ilvN (GM415_14775, A0A6I6JUF3)
  2 pyruvate + H(+) = (2S)-2-acetolactate + CO2 [RHEA:25249]
Step 2 of 4: ketol-acid reductoisomerase (NADP(+)) (EC 1.1.1.86); ketol-acid reductoisomerase [NAD(P)(+)] (EC 1.1.1.383). Genes: ilvC (GM415_14525, A0A6I6JJT6)
  (2R)-2,3-dihydroxy-3-methylbutanoate + NADP(+) = (2S)-2-acetolactate + NADPH + H(+) [RHEA:22068]
  (2R,3R)-2,3-dihydroxy-3-methylpentanoate + NADP(+) = (S)-2-ethyl-2-hydroxy-3-oxobutanoate + NADPH + H(+) [RHEA:13493]
Step 3 of 4: dihydroxy-acid dehydratase (EC 4.2.1.9). Genes: ilvD (GM415_07670, A0A6I6JIK3)
  (2R)-2,3-dihydroxy-3-methylbutanoate = 3-methyl-2-oxobutanoate + H2O [RHEA:24809]
  (2R,3R)-2,3-dihydroxy-3-methylpentanoate = (S)-3-methyl-2-oxopentanoate + H2O [RHEA:27694]
Step 4 of 4: branched-chain-amino-acid transaminase (EC 2.6.1.42). Genes: ilvE (GM415_13500, A0A6I6JJ52)
  L-valine + 2-oxoglutarate = 3-methyl-2-oxobutanoate + L-glutamate [RHEA:24813]
  L-isoleucine + 2-oxoglutarate = (S)-3-methyl-2-oxopentanoate + L-glutamate [RHEA:24801]
  L-leucine + 2-oxoglutarate = 4-methyl-2-oxopentanoate + L-glutamate [RHEA:18321]

Not placed at a step:
Other members. Genes: ilvC (GM415_09135, A0A6I6JDQ8)

Pathway: L-valine biosynthesis (amino-acid biosynthesis) in Pseudodesulfovibrio cashew.
